A KEGG organism pathway
Organism: Kosakonia sacchari (Prokaryotes > Bacteria > Enterobacteria > Kosakonia)
Derived from the reference map by orthology, which does not show that the pathway is active here.

[Genes]
  C813_17655: preprotein translocase subunit SecY [K03076]
  C813_14200: preprotein translocase subunit SecE [K03073]
  C813_18235: preprotein translocase subunit SecG [K03075]
  C813_10050: protein-export membrane protein SecD [K03072]
  C813_10045: protein-export membrane protein SecF [K03074]
  C813_10055: preprotein translocase subunit YajC [K03210]
  C813_15520: membrane protein insertase YidC [K03217]
  C813_11260: preprotein translocase subunit SecA [K03070; EC 7.4.2.8]
  C813_16185: protein-export chaperone SecB [K03071]
  C813_11265: SecA regulator SecM [K13301]
  C813_21470: signal recognition particle protein [K03106; EC 3.6.5.4]
  ffs (C813_26660): signal recognition particle sRNA small type [K01983]
  C813_16930: signal recognition particle-docking protein FtsY [K03110]
  C813_14360: preprotein translocase subunit TatA [K03116]
  C813_14355: twin arginine-targeting protein translocase TatB [K03117]
  C813_14350: twin arginine-targeting protein translocase TatC [K03118]
  tatE (C813_08495): Sec-independent protein translocase TatE [K03425]
  C813_21800: S26 family signal peptidase [K03100; EC 3.4.21.89]
  C813_11560: signal peptidase II [K03101; EC 3.4.23.36]

This pathway is Protein export - Kosakonia sacchari.
KEGG pathway ksa03060
Class: Genetic Information Processing > Folding, sorting and degradation
